Glycolate biosynthesis in Tahibacter aquaticus

Class: Organic acid metabolism. Proteins placed by automatic annotation (unreviewed entries).

Sub-pathway: glycolate from 2-phosphoglycolate
Step 1 of 1: phosphoglycolate phosphatase (EC 3.1.3.18). Genes: DFR29_112105 (A0A4R6YRN7)
  2-phosphoglycolate + H2O = glycolate + phosphate [RHEA:14369]
